Weissella viridescens HDY-8
===========================

Carbohydrate-active enzymes of this genome, by CAZy family (locus or protein name [GenBank protein]).
Taxonomy ID: 1629
Lineage: cellular organisms; Bacteria; Bacillati; Bacillota; Bacilli; Lactobacillales; Lactobacillaceae; Weissella
Glycoside Hydrolases (GH) in 6 proteins; GlycosylTransferases (GT) in 18 proteins; Carbohydrate Esterases (CE) in 2 proteins; Carbohydrate-Binding Modules (CBM) in 7 proteins

GH3
  ACUUG9_01040 [YAK82561.1]
GH13
  ACUUG9_04355 [YAK81686.1]
GH25
  ACUUG9_07885 [YAK82302.1]
  ACUUG9_02480 [YAK82831.1]
GH65
  ACUUG9_04250 [YAK81665.1]
GH73
  ACUUG9_03535 [YAK83028.1]
GT2
  ACUUG9_01110 [YAK82575.1]
  ACUUG9_04230 [YAK81661.1]
  ACUUG9_07340 [YAK82213.1]
  ACUUG9_00815 [YAK82516.1]
  ACUUG9_01455 [YAK82643.1]
  ACUUG9_04235 [YAK81662.1]
GT4
  ACUUG9_07660 [YAK82270.1]
  ACUUG9_07360 [YAK82217.1]
  ACUUG9_07665 [YAK82271.1]
  ACUUG9_04785 [YAK81767.1]
GT8
  ACUUG9_01465 [YAK82645.1]
GT28
  ACUUG9_03310 (MurG) [YAK82984.1]
GT51
  ACUUG9_00230 [YAK82401.1]
  ACUUG9_01570 [YAK82664.1]
  ACUUG9_05955 [YAK81986.1]
GT111
  ACUUG9_00365 [YAK82427.1]
GT119
  ACUUG9_01975 [YAK82743.1]
  ACUUG9_07055 [YAK82173.1]
CE4
  ACUUG9_01120 [YAK82577.1]
CE9
  ACUUG9_07075 (NagA) [YAK83168.1]
CBM50
  ACUUG9_07020 [YAK82166.1]
  ACUUG9_04705 [YAK81753.1]
  ACUUG9_00625 [YAK82478.1]
  ACUUG9_05990 [YAK81992.1]
  ACUUG9_00590 [YAK82471.1]
  ACUUG9_00635 [YAK82480.1]
  ACUUG9_00300 [YAK82414.1]